Organism: Pipistrellus kuhlii. Proteins placed by automatic annotation (unreviewed entries).

Sub-pathway: dUMP from dCTP (dUTP route)
Step 2 of 2: dUTP diphosphatase (EC 3.6.1.23). Genes: mPipKuh1_004132 (A0A7J8AZ39)
  dUTP + H2O = dUMP + diphosphate + H(+) [RHEA:10248]

Pathway: dUMP biosynthesis (pyrimidine metabolism) in Pipistrellus kuhlii.
